MapMan bin: Protein biosynthesis > ribosome biogenesis > small ribosomal subunit (SSU) > SSU processome > pre-40S ribosomal subunit nuclear assembly > UtpB module > assembly factor (UTP12)
Species: Selaginella moellendorffii
Database: MapMan bin assignment (PLAZA 5.0)
Identifier: 17.1.3.2.1.3.3
Parent bin: Protein biosynthesis > ribosome biogenesis > small ribosomal subunit (SSU) > SSU processome > pre-40S ribosomal subunit nuclear assembly > UtpB module

Genes assigned to this bin (1):
- SMO144G0213
